FOLH1B
Organism: Homo sapiens
Evidence: text mining, prediction, high-throughput screens or automatic expansion of pathway diagrams; not curated as such by hand
Identifier: Q9HBA9
Protein name: Putative N-acetylated-alpha-linked acidic dipeptidase

Text-mined or predicted regulation:
- Transcription factors without a cited paper, each regulates transcription of FOLH1B: FOXA1, STAT1 [PAZAR, DoRothEA confidence D]; JUN [RegNetwork, TRED, DoRothEA confidence D]

Intercellular roles and location: intracellular, receptor